One subsystem of AGORA2 Fusobacterium russii ATCC 25533, a genome-scale metabolic model of Fusobacterium russii ATCC 25533, version 2.01: 3 reactions and 2 genes.

reaction | equation | compartment | EC | gene rule | PMID
Arginase | L-arginine + H2O → Ornithine + Urea | cytosol | 3.5.3.1 | g.31680.CDS.285 | -
Ornithine Decarboxylase | H+ + Ornithine → CO2 + Putrescine | cytosol | 4.1.1.17 | g.31680.CDS.1176 | -
L-Glutamate 5-Semialdehyde Dehydratase (Spontaneous) | L-Glutamate 5-semialdehyde → 1-Pyrroline-5-carboxylate + H2O + H+ | cytosol | - | - | -

Subsystem: Urea cycle